Organism: Lasiodiplodia theobromae. Proteins placed by automatic annotation (unreviewed entries).

Other members. Genes: KGD2 (DBV05_g5024, A0A5N5DEQ5)

Pathway: L-lysine degradation via saccharopine pathway (amino-acid degradation) in Lasiodiplodia theobromae.
